One subsystem of EMBL GEMs Cobetia marina JCM 21022, a genome-scale metabolic model of Cobetia marina JCM 21022: 6 reactions and 3 genes.
The model file names no subsystems; reactions are grouped by the subsystem or pathway that their identifiers have in BiGG, VMH, KEGG or MetaCyc, so a group may be only a fragment of its pathway.

reaction | equation | compartment | EC | gene rule | PMID
Dihydroxy acid dehydratase  2 3 dihydroxy 3 methylpentanoate | (R)-2,3-Dihydroxy-3-methylpentanoate -> H2O + R 2 Oxo 3 methylpentanoate | cytosol | - | araD | -
Isoleucine dehydrogenase | H2O + L-Isoleucine + Nicotinamide adenine dinucleotide <-> H+ + Nicotinamide adenine dinucleotide - reduced + Ammonium + R 2 Oxo 3 methylpentanoate | cytosol | 1.4.1.20, 1.4.1.9 | - | -
Formimidoylglutamase | H2O + N-Formimidoyl-L-glutamate -> L-Glutamate + Formamide | cytosol | 3.5.3.8 | - | -
Histidinol phosphate transaminase | L-Glutamate + 3-(Imidazol-4-yl)-2-oxopropyl phosphate -> 2-Oxoglutarate + H+ + L-Histidinol phosphate | cytosol | 2.6.1.9 | BFX80_RS17170 | -
L methionine S oxide reductase  trdrd | Reduced thioredoxin + L Methionine S oxide -> H2O + L-Methionine + Oxidized thioredoxin | cytosol | 1.8.4.13, 1.8.4.14 | msrA | -
L methionine S oxide reductase  H2O2 | Hydrogen peroxide + L-Methionine -> H2O + L Methionine S oxide | cytosol | - | msrA | -

Genes: araD, BFX80_RS17170, msrA

Subsystem: Amino acids and related molecules